# DNA replication - Dickeya ananatis
KEGG pathway dad03030
Organism: Dickeya ananatis (Prokaryotes > Bacteria > Enterobacteria > Dickeya)
The steps and any description are KEGG's general ones. This genome's genes are matched to them by orthology.
Only part of this genome's gene assignments is listed here.
Class: Genetic Information Processing > Replication and repair

A complex network of interacting proteins and enzymes is required for DNA replication. Generally, DNA replication follows a multistep enzymatic pathway. At the DNA replication fork, a DNA helicase (DnaB or MCM complex) precedes the DNA synthetic machinery and unwinds the duplex parental DNA in cooperation with the SSB or RPA. On the leading strand, replication occurs continuously in a 5 to 3 direction, whereas on the lagging strand, DNA replication occurs discontinuously by synthesis and joining of short Okazaki fragments. In prokaryotes, the leading strand replication apparatus consists of a DNA polymerase (pol III core), a sliding clamp (beta), and a clamp loader (gamma delta complex). The DNA primase (DnaG) is needed to form RNA primers. Normally, during replication of the lagging-strand DNA template, an RNA primer is removed either by an RNase H or by the 5 to 3 exonuclease activity of DNA pol I, and the DNA ligase joins the Okazaki fragments. In eukaryotes, three DNA polymerases (alpha, delta, and epsilon) have been identified. DNA primase forms a permanent complex with DNA polymerase alpha. PCNA and RFC function as a clamp and a clamp loader. FEN 1 and RNase H1 remove the RNA from the Okazaki fragments and DNA ligase I joins the DNA.

## Genes
ligA (V6C41_03490): (GenBank) NAD-dependent DNA ligase LigA [K01972; EC 6.5.1.2]
ligB (V6C41_07795): (GenBank) NAD-dependent DNA ligase LigB [K01972; EC 6.5.1.2]
dnaB (V6C41_04190): (GenBank) replicative DNA helicase [K02314; EC 5.6.2.3]
dnaG (V6C41_11180): (GenBank) DNA primase [K02316; EC 2.7.7.101]
dnaE (V6C41_12910): (GenBank) DNA polymerase III subunit alpha [K02337; EC 2.7.7.7]
V6C41_10325: DNA polymerase III subunit chi [K02339; EC 2.7.7.7]
holA (V6C41_13950): (GenBank) DNA polymerase III subunit delta [K02340; EC 2.7.7.7]
holB (V6C41_20990): (GenBank) DNA polymerase III subunit delta' [K02341; EC 2.7.7.7]
dnaQ (V6C41_02440): (GenBank) DNA polymerase III subunit epsilon [K02342; EC 2.7.7.7]
dnaX (V6C41_13550): (GenBank) DNA polymerase III subunit gamma/tau [K02343; EC 2.7.7.7]
V6C41_11395: DNA polymerase III subunit psi [K02344; EC 2.7.7.7]
V6C41_18005: DNA polymerase III subunit theta [K02345; EC 2.7.7.7]
rnhA (V6C41_02445): (GenBank) ribonuclease HI [K03469; EC 3.1.26.4]
rnhB (V6C41_12905): (GenBank) ribonuclease HII [K03470; EC 3.1.26.4]
